IMP biosynthesis via salvage pathway in Secundilactobacillus paracollinoides

Class: Purine metabolism. Proteins placed by automatic annotation (unreviewed entries).

Sub-pathway: IMP from hypoxanthine
Step 1 of 1: hypoxanthine phosphoribosyltransferase (EC 2.4.2.8). Genes: AYR63_00480 (A0A1B2IUQ7)
  GMP + diphosphate = guanine + 5-phospho-alpha-D-ribose 1-diphosphate [RHEA:25424]
  IMP + diphosphate = hypoxanthine + 5-phospho-alpha-D-ribose 1-diphosphate [RHEA:17973]
